L-arginine degradation via ADI pathway in Saccharothrix espanaensis DSM 44229

Class: Amino-acid degradation. Proteins placed by automatic annotation (unreviewed entries).

Sub-pathway: carbamoyl phosphate from L-arginine
Step 1 of 2: arginine deiminase (EC 3.5.3.6). Genes: arcA (BN6_01070, K0JPS5)
  L-arginine + H2O = L-citrulline + NH4(+) [RHEA:19597]
